7-cyano-7-deazaguanine biosynthesis in Caulobacter vibrioides OR37

Class: Purine metabolism. Proteins placed by automatic annotation (unreviewed entries).

Member: 6-carboxytetrahydropterin synthase (EC 4.1.2.50). Genes: OR37_02750 (R0EH33)
  7,8-dihydroneopterin 3'-triphosphate + H2O = 6-carboxy-5,6,7,8-tetrahydropterin + triphosphate + acetaldehyde + 2 H(+) [RHEA:27966]
Member: 7-carboxy-7-deazaguanine synthase (EC 4.3.99.3). Genes: queE (OR37_02751, R0CYI6)
  6-carboxy-5,6,7,8-tetrahydropterin + H(+) = 7-carboxy-7-carbaguanine + NH4(+) [RHEA:27974]
Member: 7-cyano-7-deazaguanine synthase (EC 6.3.4.20). Genes: queC (OR37_02752, R0CXY5)
  7-carboxy-7-carbaguanine + NH4(+) + 2 ATP = 7-cyano-7-carbaguanine + 2 AMP + 2 diphosphate + 2 H(+) [RHEA:27982]
